Organism: Prasinoderma coloniale
Source: MapMan bin assignment (PLAZA 5.0)

Glutamyl-tRNA synthetase (1):
PRCOL_00001874

Glutamyl-tRNA reductase (1):
PRCOL_00005431

Glutamyl-tRNA reductase regulation (2):
PRCOL_00003077 PRCOL_00003238

Glutamate-1-semialdehyde-2,1-aminomutase (1):
PRCOL_00001317

MapMan bin: Coenzyme metabolism > tetrapyrrol biosynthesis > 5-aminolevulinic acid formation
Identifier: 7.12.1
Parent bin: Coenzyme metabolism > tetrapyrrol biosynthesis
Child terms with annotated genes: Coenzyme metabolism > tetrapyrrol biosynthesis > 5-aminolevulinic acid formation > glutamyl-tRNA synthetase (GluRS) (1); Coenzyme metabolism > tetrapyrrol biosynthesis > 5-aminolevulinic acid formation > glutamyl-tRNA reductase (1); Coenzyme metabolism > tetrapyrrol biosynthesis > 5-aminolevulinic acid formation > glutamyl-tRNA reductase regulation (2); Coenzyme metabolism > tetrapyrrol biosynthesis > 5-aminolevulinic acid formation > glutamate-1-semialdehyde-2,1-aminomutase (1)
